A KEGG organism pathway
Organism: Diabrotica virgifera virgifera (western corn rootworm) (Eukaryotes > Animals > Insects > Coleoptera)
Derived from the reference map by orthology, which does not show that the pathway is active here.

Reactions
- Lc3Cer => Lc4Cer. UDP-D-galactose + Lc3Cer <=> UDP + Lc4Cer (R06006, EC 2.4.1.86). Catalysed by beta-1,3-galactosyltransferase 1: 114338446.
- Lc4Cer => IV2Fuc-Lc4Cer. GDP-L-fucose + Lc4Cer <=> GDP + IV2Fuc-Lc4Cer (R06156, EC 2.4.1.69). Catalysed by galactoside 2-L-fucosyltransferase 1/2: 114326684.
- (Gal)3 (Glc)1 (GlcNAc)1 (Cer)1 => Type IB glycolipid. GDP-L-fucose + G00038 <=> GDP + Type IB glycolipid (R06170, EC 2.4.1.69). Catalysed by galactoside 2-L-fucosyltransferase 1/2: 114326684.
- nLc6Cer => VI2Fuc-nLc6. GDP-L-fucose + nLc6Cer <=> GDP + VI2Fuc-nLc6 (R06035, EC 2.4.1.69). Catalysed by galactoside 2-L-fucosyltransferase 1/2: 114326684.
- IV3Gala-nLc4-Cer => Type II B antigen. GDP-L-fucose + IV3Gala-nLc4-Cer <=> GDP + Type II B antigen (R06027, EC 2.4.1.-). Catalysed by galactoside 2-L-fucosyltransferase 1/2: 114326684.
- Paragloboside => IV2Fuc-nLc4Cer. GDP-L-fucose + Paragloboside <=> GDP + IV2Fuc-nLc4Cer (R06024, EC 2.4.1.69). Catalysed by galactoside 2-L-fucosyltransferase 1/2: 114326684.
- Paragloboside => IV4Gala-nLc4-Cer. UDP-D-galactose + Paragloboside <=> UDP + IV4Gala-nLc4-Cer (R11375, EC 2.4.1.228). Catalysed by lactosylceramide 4-alpha-galactosyltransferase: 114327496, 114332530, 114332540, 114334359, 114334360, 114335297, 114335298, 126886818.
- Gal-TypeIIA glycolipid => Type IIIH glycolipid. GDP-L-fucose + Gal-TypeIIA glycolipid <=> GDP + Type IIIH glycolipid (R06031, EC 2.4.1.69). Catalysed by galactoside 2-L-fucosyltransferase 1/2: 114326684.
- (Gal)4 (GalNAc)1 (Glc)1 (GlcNAc)2 (LFuc)1 (Cer)1 => (Gal)4 (GalNAc)1 (Glc)1 (GlcNAc)2 (LFuc)2 (Cer)1. GDP-L-fucose + G00073 <=> GDP + G00074 (R06041, EC 2.4.1.69). Catalysed by galactoside 2-L-fucosyltransferase 1/2: 114326684.
- GDP-L-fucose + iso-nLc8Cer <=> GDP + Monofucosyllactoisooctaosylceramide (R06085, EC 2.4.1.69). Catalysed by galactoside 2-L-fucosyltransferase 1/2: 114326684.
- GDP-L-fucose + Monofucosyllactoisooctaosylceramide <=> GDP + G00079 (R06086, EC 2.4.1.69). Catalysed by galactoside 2-L-fucosyltransferase 1/2: 114326684.
- GDP-L-fucose + iso-nLc8Cer <=> GDP + Monofucosyllactoisooctaosylceramide (R06089, EC 2.4.1.69). Catalysed by galactoside 2-L-fucosyltransferase 1/2: 114326684.
- GDP-L-fucose + Monofucosyllactoisooctaosylceramide <=> GDP + G00079 (R06090, EC 2.4.1.69). Catalysed by galactoside 2-L-fucosyltransferase 1/2: 114326684.

The pathway described above: Glycosphingolipid biosynthesis - lacto and neolacto series - Diabrotica virgifera virgifera (western corn rootworm)
KEGG pathway dvv00601
Class: Metabolism > Glycan biosynthesis and metabolism
